Lipid metabolism > sphingolipid biosynthesis > ceramide synthase (LOH)
Setaria viridis, MapMan bin assignment (PLAZA 5.0)

Identifier: 5.4.6
Parent bin: Lipid metabolism > sphingolipid biosynthesis

Genes assigned to this bin (4):
LOC117836484, LOC117837587, LOC117845095, LOC117867114
